(S)-3-hydroxy-3-methylglutaryl-CoA degradation in Morella rubra

Class: Metabolic intermediate metabolism. Proteins placed by automatic annotation (unreviewed entries).

Sub-pathway: acetoacetate from (S)-3-hydroxy-3-methylglutaryl-CoA
Step 1 of 1: hydroxymethylglutaryl-CoA lyase (EC 4.1.3.4). Genes: CJ030_MR4G007969 (A0A6A1VRM2)
  (3S)-3-hydroxy-3-methylglutaryl-CoA = acetoacetate + acetyl-CoA [RHEA:24404]
